Vitamins and Cofactor Biosynthesis in Methylococcus capsulatus str Bath
Subsystem of EMBL GEMs Methylococcus capsulatus str Bath, a genome-scale metabolic model of Methylococcus capsulatus str Bath. It holds 5 reactions and 3 genes.
The model file names no subsystems; reactions are grouped by the subsystem or pathway that their identifiers have in BiGG, VMH, KEGG or MetaCyc, so a group may be only a fragment of its pathway.

- 4-Amino-5-hydroxymethyl-2-methylpyrimidine + CTP => 4-Amino-2-methyl-5-phosphomethylpyrimidine + CDP + H+ in the cytosol. Hydroxymethylpyrimidine kinase (CTP), encoded by WP_010962188.1.
- 4-Amino-5-hydroxymethyl-2-methylpyrimidine + UTP => 4-Amino-2-methyl-5-phosphomethylpyrimidine + H+ + UDP in the cytosol. Hydroxymethylpyrimidine kinase (UTP), encoded by WP_010962188.1.
- 4-Amino-5-hydroxymethyl-2-methylpyrimidine + GTP => 4-Amino-2-methyl-5-phosphomethylpyrimidine + GDP + H+ in the cytosol. Hydroxymethylpyrimidine kinase (GTP), encoded by WP_010962188.1.
- 2-C-methyl-D-erythritol 2,4-cyclodiphosphate + H+ + Ferredoxin (reduced form 4:2) => 1-hydroxy-2-methyl-2-(E)-butenyl 4-diphosphate + H2O + Ferredoxin (oxidized form 4:2) in the cytosol. 2C-methyl-D-erythritol 2,4 cyclodiphosphate dehydratase, encoded by WP_010961706.1.
- D-4'-Phosphopantothenate + CTP + L-Cysteine => N-((R)-4-Phosphopantothenoyl)-L-cysteine + CDP + H+ + Phosphate in the cytosol. Phosphopantothenate-cysteine ligase (EC 6.3.2.5), encoded by WP_010961986.1.